# RNA processing > organelle machinery > RNA modification > C-to-U RNA editing > PPR-type RNA editing factor activities > RNA editing factor (SLG1)

Organism: Beta vulgaris
Source: MapMan bin assignment (PLAZA 5.0)

Genes assigned to this bin (1):
- EL10Ac4g09744

Identifier: 16.11.3.3.4.31
Parent bin: RNA processing > organelle machinery > RNA modification > C-to-U RNA editing > PPR-type RNA editing factor activities
